3',5'-cyclic AMP degradation in Tyrannus savana

Class: Purine metabolism. Proteins placed by automatic annotation (unreviewed entries).

Sub-pathway: AMP from 3',5'-cyclic AMP
Step 1 of 1: 3',5'-cyclic-AMP phosphodiesterase (EC 3.1.4.53). Genes: Pde4d (TYRSAV_R14021, A0A7L0X9S0), Pde4b (TYRSAV_R00952, A0A7L0XIM3)
  3',5'-cyclic AMP + H2O = AMP + H(+) [RHEA:25277]
